Pathway: Ubiquitin mediated proteolysis - Embiotoca jacksoni (black perch)
KEGG pathway eja04120
Organism: Embiotoca jacksoni (black perch) (Eukaryotes > Animals > Fishes > other Teleostei)
The steps and any description are KEGG's general ones. This genome's genes are matched to them by orthology.
Class: Genetic Information Processing > Folding, sorting and degradation

## Genes
* cdc34a (138198771): (RefSeq) cell division cycle 34 homolog (S. cerevisiae) a [K02207; EC 2.3.2.23]
* cdc34b (138202823): (RefSeq) cell division cycle 34 homolog (S. cerevisiae) b [K02207; EC 2.3.2.23]
* ube2r2 (138203035): (RefSeq) ubiquitin-conjugating enzyme E2 R2 [K02207; EC 2.3.2.23]
* rps27a (138215214): ubiquitin-small subunit ribosomal protein S27Ae [K02977]
* skp1 (138213649): S-phase kinase-associated protein 1 [K03094]
* traf6 (138208093): TNF receptor-associated factor 6 [K03175; EC 2.3.2.27]
* uba1 (138192725): (RefSeq) ubiquitin-like modifier-activating enzyme 1 [K03178; EC 6.2.1.45]
* uba7 (138195446): (RefSeq) ubiquitin-like modifier-activating enzyme 1 [K03178; EC 6.2.1.45]
* 138193885: cullin 1 [K03347]
* anapc1 (138195166): anaphase-promoting complex subunit 1 [K03348]
* anapc2 (138207763): anaphase-promoting complex subunit 2 [K03349]
* cdc27 (138207848): anaphase-promoting complex subunit 3 [K03350]
* anapc4 (138198938): anaphase-promoting complex subunit 4 [K03351]
* anapc5 (138191761): anaphase-promoting complex subunit 5 [K03352]
* cdc16 (138201116): anaphase-promoting complex subunit 6 [K03353]
* anapc7 (138208404): anaphase-promoting complex subunit 7 [K03354]
* cdc23 (138196461): anaphase-promoting complex subunit 8 [K03355]
* anapc10 (138211956): anaphase-promoting complex subunit 10 [K03357]
* anapc11 (138209582): anaphase-promoting complex subunit 11 [K03358]
* cdc26 (138209363): anaphase-promoting complex subunit 12 [K03359]
* fbxw11a (138211084): F-box and WD-40 domain protein 1/11 [K03362]
* cdc20 (138202948): cell division cycle 20, cofactor of APC complex [K03363]
* 138202840: fizzy-related protein homolog [K03364]
* rbx1 (138198259): (RefSeq) E3 ubiquitin-protein ligase RBX1 [K03868; EC 2.3.2.32]
* cul3b (138197178): cullin 3 [K03869]
* 138202890: cullin 3 [K03869]
* cul2 (138199321): cullin 2 [K03870]
* vhl (138201227): von Hippel-Lindau disease tumor supressor [K03871]
* eloca (138199503): elongin-C [K03872]
* 138202008: elongin-B [K03873]
* elob (138207804): elongin-B [K03873]
* skp2 (138210048): F-box and leucine-rich repeat protein 1 (S-phase kinase-associated protein 2) [K03875]
* siah1 (138212414): (RefSeq) E3 ubiquitin-protein ligase Siah1 isoform X1 [K04506; EC 2.3.2.27]
* ube2l3b (138192116): (RefSeq) ubiquitin-conjugating enzyme E2 L3b [K04552; EC 2.3.2.23]
* 138208333: ubiquitin-conjugating enzyme E2 L3-like [K04552; EC 2.3.2.23]
* ube2j2 (138203045): (RefSeq) ubiquitin-conjugating enzyme E2 J2 [K04554; EC 2.3.2.23]
* ube2g2 (138201213): (RefSeq) ubiquitin-conjugating enzyme E2 G2 [K04555; EC 2.3.2.23]
* prkn (138215151): (RefSeq) E3 ubiquitin-protein ligase parkin isoform X1 [K04556; EC 2.3.2.31]
* ube2kb (138209128): (RefSeq) ubiquitin-conjugating enzyme E2Kb (UBC1 homolog, yeast) [K04649; EC 2.3.2.23]
* ube2ka (138211361): (RefSeq) ubiquitin-conjugating enzyme E2Ka (UBC1 homolog, yeast) [K04649; EC 2.3.2.23]
* smurf2 (138198189): (RefSeq) E3 ubiquitin-protein ligase SMURF2 [K04678; EC 2.3.2.26]
* smurf1 (138198279): (RefSeq) E3 ubiquitin-protein ligase SMURF1 isoform X1 [K04678; EC 2.3.2.26]
* 138208800: E3 ubiquitin-protein ligase SMURF2-like [K04678; EC 2.3.2.26]
* socs1a (138198337): suppressor of cytokine signaling 1 [K04694]
* socs1b (138209284): suppressor of cytokine signaling 1 [K04694]
* socs3a (138197967): suppressor of cytokine signaling 3 [K04696]
* socs3b (138204785): suppressor of cytokine signaling 3 [K04696]
* pias1b (138206318): E3 SUMO-protein ligase PIAS1 [K04706; EC 2.3.2.-]
* 138212920: E3 SUMO-protein ligase PIAS1 [K04706; EC 2.3.2.-]
* 138196094: E3 ubiquitin-protein ligase CBL-like [K04707; EC 2.3.2.27]
* cbl (138197308): (RefSeq) E3 ubiquitin-protein ligase CBL [K04707; EC 2.3.2.27]
* xiap (138211467): E3 ubiquitin-protein ligase XIAP [K04725; EC 2.3.2.27]
* wwp2 (138205865): (RefSeq) NEDD4-like E3 ubiquitin-protein ligase WWP2 isoform X1 [K05630; EC 2.3.2.26]
* itchb (138192651): (RefSeq) itchy E3 ubiquitin protein ligase b [K05632; EC 2.3.2.26]
* itcha (138197195): (RefSeq) itchy E3 ubiquitin protein ligase a [K05632; EC 2.3.2.26]
* 138199333: NEDD4-like E3 ubiquitin-protein ligase WWP1 [K05633; EC 2.3.2.26]
* mdm2 (138213518): (RefSeq) E3 ubiquitin-protein ligase Mdm2 [K06643; EC 2.3.2.27]
* ube2c (138213955): (RefSeq) ubiquitin-conjugating enzyme E2 C [K06688; EC 2.3.2.23]
* 138195244: ubiquitin-conjugating enzyme E2 D4-like [K06689; EC 2.3.2.23]
* 138205079: ubiquitin-conjugating enzyme E2 D2-like isoform X1 [K06689; EC 2.3.2.23]
* ube2d2 (138211228): (RefSeq) ubiquitin-conjugating enzyme E2 D2 isoform X1 [K06689; EC 2.3.2.23]
* ube2d4 (138215912): (RefSeq) ubiquitin-conjugating enzyme E2 D4 [K06689; EC 2.3.2.23]
* rhobtb4 (138191703): Rho-related BTB domain-containing protein 1/2 [K07868]
* 138192040: Rho-related BTB domain-containing protein 1/2 [K07868]
* mid1 (138200924): (RefSeq) E3 ubiquitin-protein ligase Midline-1 isoform X1 [K08285; EC 2.3.2.27]
* 138208484: E3 ubiquitin-protein ligase Midline-1-like [K08285; EC 2.3.2.27]
* ubb (138196671): ubiquitin B/C [K08770]
* 138208568: ubiquitin B/C [K08770]
* stub1 (138202069): (RefSeq) E3 ubiquitin-protein ligase CHIP [K09561; EC 2.3.2.27]
* 138207756: E3 ubiquitin-protein ligase CHIP-like isoform X1 [K09561; EC 2.3.2.27]
* fbxo2 (138210649): F-box protein 2 [K10099]
* ddb2 (138206099): DNA damage-binding protein 2 [K10140]
* cop1 (138207378): (RefSeq) E3 ubiquitin-protein ligase COP1 [K10143; EC 2.3.2.27]
* rchy1 (138208367): (RefSeq) RING finger and CHY zinc finger domain-containing protein 1 [K10144; EC 2.3.2.27]
* fbxw7 (138208742): F-box and WD-40 domain protein 7 [K10260]
* fbxw8 (138191522): F-box and WD-40 domain protein 8 [K10264]
* klhl13 (138196484): kelch-like protein 9/13 [K10447]
* 138201510: kelch-like protein 9/13 [K10447]
* keap1a (138200119): kelch-like protein 19 [K10456]
* keap1b (138208714): kelch-like protein 19 [K10456]
* ercc8 (138191590): DNA excision repair protein ERCC-8 [K10570]
* det1 (138212443): de-etiolated-1 [K10571]
* ube2al (138200992): (RefSeq) ubiquitin conjugating enzyme E2 A, like [K10573; EC 2.3.2.23]
* 138211122: ubiquitin-conjugating enzyme E2 A isoform X1 [K10573; EC 2.3.2.23]
* ube2b (138213637): (RefSeq) ubiquitin-conjugating enzyme E2 B [K10574; EC 2.3.2.23]
* ube2g1a (138196687): (RefSeq) ubiquitin-conjugating enzyme E2 G1a [K10575; EC 2.3.2.23]
* ube2g1b (138206425): (RefSeq) ubiquitin-conjugating enzyme E2G 1b [K10575; EC 2.3.2.23]
* 138208358: ubiquitin-conjugating enzyme E2 G1-like [K10575; EC 2.3.2.23]
* 138206078: ubiquitin-conjugating enzyme E2 H-like [K10576; EC 2.3.2.23]
* ube2h (138207504): (RefSeq) ubiquitin-conjugating enzyme E2 H [K10576; EC 2.3.2.23]
* 138198289: ubiquitin-conjugating enzyme E2 I [K10577]
* ube2ib (138202098): ubiquitin-conjugating enzyme E2 I [K10577]
* ube2j1 (138205632): (RefSeq) ubiquitin-conjugating enzyme E2 J1 [K10578; EC 2.3.2.23]
* ube2m (138207967): (RefSeq) NEDD8-conjugating enzyme Ubc12 [K10579; EC 2.3.2.34]
* ube2nb (138202589): (RefSeq) ubiquitin-conjugating enzyme E2Nb isoform X1 [K10580; EC 2.3.2.23]
* ube2na (138206111): (RefSeq) ubiquitin-conjugating enzyme E2Na [K10580; EC 2.3.2.23]
* ube2o (138209681): (RefSeq) LOW QUALITY PROTEIN: (E3-independent) E2 ubiquitin-conjugating enzyme UBE2O [K10581; EC 2.3.2.24]
* 138205815: ubiquitin-conjugating enzyme E2 Q2-like isoform X1 [K10582; EC 2.3.2.23]
* 138212950: ubiquitin-conjugating enzyme E2 Q2-like [K10582; EC 2.3.2.23]
* ube2ql1 (138214340): (RefSeq) ubiquitin-conjugating enzyme E2Q-like protein 1 [K10582; EC 2.3.2.23]
* ube2s (138194135): (RefSeq) ubiquitin-conjugating enzyme E2 S [K10583; EC 2.3.2.23]
* ube2z (138215244): (RefSeq) ubiquitin-conjugating enzyme E2 Z [K10585; EC 2.3.2.23]
* birc6 (138193689): (RefSeq) baculoviral IAP repeat-containing protein 6 isoform X1 [K10586; EC 2.3.2.23]
* ube3a (138198989): (RefSeq) ubiquitin-protein ligase E3A [K10587; EC 2.3.2.26]
* 138213913: LOW QUALITY PROTEIN: ubiquitin-protein ligase E3A-like [K10587; EC 2.3.2.26]
* ube3b (138191634): (RefSeq) ubiquitin-protein ligase E3B [K10588; EC 2.3.2.26]
* ube3c (138204342): (RefSeq) ubiquitin-protein ligase E3C [K10589; EC 2.3.2.26]
* trip12 (138197194): (RefSeq) LOW QUALITY PROTEIN: E3 ubiquitin-protein ligase TRIP12 [K10590; EC 2.3.2.26]
* nedd4a (138212872): (RefSeq) E3 ubiquitin-protein ligase NEDD4 isoform X1 [K10591; EC 2.3.2.26]
* huwe1 (138193115): (RefSeq) E3 ubiquitin-protein ligase HUWE1 [K10592; EC 2.3.2.26]
* ubr5 (138211851): (RefSeq) E3 ubiquitin-protein ligase UBR5 isoform X1 [K10593; EC 2.3.2.26]
* 138210905: probable E3 ubiquitin-protein ligase HERC1 isoform X1 [K10594; EC 2.3.2.26]
* herc1 (138213804): (RefSeq) probable E3 ubiquitin-protein ligase HERC1 isoform X1 [K10594; EC 2.3.2.26]
* herc2 (138198983): (RefSeq) E3 ubiquitin-protein ligase HERC2 isoform X1 [K10595; EC 2.3.2.26]
* ube4a (138197304): (RefSeq) ubiquitin conjugation factor E4 A [K10596; EC 2.3.2.27]
* ube4b (138192758): (RefSeq) ubiquitin conjugation factor E4 B isoform X1 [K10597; EC 2.3.2.27]
* ppil2 (138191541): (RefSeq) RING-type E3 ubiquitin-protein ligase PPIL2 isoform X1 [K10598; EC 5.2.1.8]
* prpf19 (138211495): (RefSeq) pre-mRNA-processing factor 19 [K10599; EC 2.3.2.27]
* ubox5 (138215947): (RefSeq) RING finger protein 37 isoform X1 [K10600; EC 2.3.2.27]
* syvn1 (138210990): (RefSeq) E3 ubiquitin-protein ligase synoviolin [K10601; EC 2.3.2.27]
* 138194311: E3 ubiquitin-protein ligase NHLRC1-like [K10602; EC 2.3.2.27]
* aire (138203240): autoimmune regulator [K10603]
* mgrn1b (138197834): (RefSeq) E3 ubiquitin-protein ligase MGRN1b isoform X1 [K10604; EC 2.3.2.27]
* 138201932: breast cancer type 1 susceptibility protein homolog [K10605; EC 2.3.2.27]
* fancl (138213568): (RefSeq) E3 ubiquitin-protein ligase FANCL isoform X1 [K10606; EC 2.3.2.27]
* 138211554: LOW QUALITY PROTEIN: E3 ubiquitin-protein ligase TRIM32-like [K10607; EC 2.3.2.27]
* trim37 (138196077): (RefSeq) E3 ubiquitin-protein ligase TRIM37 isoform X1 [K10608; EC 2.3.2.27]
* cul4b (138210971): cullin 4 [K10609]
* cul4a (138213099): cullin 4 [K10609]
* ddb1 (138208003): DNA damage-binding protein 1 [K10610]
* rnf7 (138197192): RING-box protein 2 [K10611]
* 138205996: probable E3 ubiquitin-protein ligase HERC3 [K10614; EC 2.3.2.26]
* herc3 (138209511): (RefSeq) probable E3 ubiquitin-protein ligase HERC3 [K10614; EC 2.3.2.26]
* herc4 (138195580): (RefSeq) probable E3 ubiquitin-protein ligase HERC4 isoform X1 [K10615; EC 2.3.2.26]
* 138206340: probable E3 ubiquitin-protein ligase HERC3 isoform X1 [K10615; EC 2.3.2.26]
* sae1 (138205242): (RefSeq) SUMO-activating enzyme subunit 1 [K10684; EC 6.2.1.45]
* uba2 (138212438): (RefSeq) SUMO-activating enzyme subunit 2 isoform X1 [K10685; EC 6.2.1.45]
* 138193352: NEDD8-activating enzyme E1 catalytic subunit-like isoform X1 [K10686; EC 6.2.1.64]
* uba3 (138197832): (RefSeq) NEDD8-activating enzyme E1 catalytic subunit isoform X1 [K10686; EC 6.2.1.64]
* ube2f (138201359): (RefSeq) NEDD8-conjugating enzyme UBE2F [K10687; EC 2.3.2.34]
* ube2wb (138199506): (RefSeq) probable ubiquitin-conjugating enzyme E2 W-B isoform X1 [K10688; EC 2.3.2.23, 2.3.2.25]
* uba6 (138208888): (RefSeq) ubiquitin-like modifier-activating enzyme 6 [K10699; EC 6.2.1.45]
* anapc13 (138206468): anaphase-promoting complex subunit 13 [K12456]
* nedd4l (138211022): (RefSeq) E3 ubiquitin-protein ligase NEDD4-like isoform X1 [K13305; EC 2.3.2.26]
* birc2 (138196401): baculoviral IAP repeat-containing protein 2 [K16060]
* birc7 (138193240): baculoviral IAP repeat-containing protein 7/8 [K16061]
* pias2 (138192112): E3 SUMO-protein ligase PIAS2 [K16063; EC 2.3.2.-]
* pias4a (138198673): (RefSeq) E3 SUMO-protein ligase PIAS4-A [K16065; EC 2.3.2.27]
* 138213968: LOW QUALITY PROTEIN: ubiquitin-conjugating enzyme E2 E2-like [K20217; EC 2.3.2.23]
* 138213969: ubiquitin-conjugating enzyme E2 E1 [K20217; EC 2.3.2.23]
* ube2e1 (138215053): (RefSeq) LOW QUALITY PROTEIN: ubiquitin-conjugating enzyme E2 E1 [K20217; EC 2.3.2.23]
* 138215054: ubiquitin-conjugating enzyme E2 E2-like [K20217; EC 2.3.2.23]
* cblb (138207631): (RefSeq) E3 ubiquitin-protein ligase CBL-B-B [K22517; EC 2.3.2.27]
* cblc (138193998): (RefSeq) E3 ubiquitin-protein ligase CBL-C isoform X1 [K22518; EC 2.3.2.27]
* anapc15 (138196910): anaphase-promoting complex subunit 15 [K25228]
* anapc16 (138201873): anaphase-promoting complex subunit 16 [K25229]
